A KEGG organism pathway
Organism: Synechocystis sp. PCC 6803 (Prokaryotes > Bacteria > Cyanobacteriota > Synechocystis)
The steps and any description are KEGG's general ones. This genome's genes are matched to them by orthology.

Interactions and regulation (reference wiring, genes placed by orthology):
Key: -> activation, -| inhibition, => induced expression, =| repressed expression, --- binding, -+- dissociation, ..> indirect effect, -/- lost interaction, ... state change.
blaOXA-3 -| beta-Lactam antibiotics
beta-Lactam antibiotics -| ponA; ftsI; the complex of sll0142 [acrB]/slr0369 [acrB]/slr2131 [acrB] + sll0141 [acrA]/sll1053 [acrA]
slr0121 [penP] -| beta-Lactam antibiotics

Genes:
slr0121: unknown protein [K17836; EC 3.5.2.6]
sll0141: hypothetical protein [K03585]
sll1053: hypothetical protein [K03585]
sll0142: cation or drug efflux system protein [K18138]
slr0369: cation or drug efflux system protein [K18138]
slr2131: cation or drug efflux system protein [K18138]
ponA (sll0002): penicillin-binding protein 1A [K05366; EC 2.4.99.28, 3.4.16.4]
ftsI (sll1833): penicillin-binding protein [K03587; EC 3.4.16.4]
blaOXA-3 (slr0319): beta-lactamase [K17838; EC 3.5.2.6]

This pathway is beta-Lactam resistance - Synechocystis sp. PCC 6803.
KEGG pathway syn01501
Class: Human Diseases > Drug resistance: antimicrobial

The beta-lactam antibiotics are the most widely used group of antibiotics, which exert their effect by interfering with the structural crosslinking of peptidoglycans in bacterial cell walls. Over the past decades, a rapid increase in the number of beta-lactam-resistant clinical isolates is observed. Bacterial resistance to beta-lactam antibiotics can be achieved by any of the following strategies: producing inactivating enzymes called beta-lactamases, altering the beta-lactam targets of penicillin-binding proteins (PBPs), reducing transport of beta-lactams into the periplasmic space via changes in porins, and using the mechanisms for exclusion of beta-lactams by way of efflux pumps. Resistance may result from intrinsic properties of organisms, through gene mutations, and through plasmid- and transposon-specified genes.
